Valine, leucine and isoleucine degradation - Pseudoprevotella muciniphila
KEGG pathway alq00280
Organism: Pseudoprevotella muciniphila (Prokaryotes > Bacteria > Bacteroidota > Pseudoprevotella)
Projected from a reference pathway through KEGG orthologs, so not all of it need apply to this organism.
Class: Metabolism > Amino acid metabolism

Reactions:
* L-Leucine <=> 4-Methyl-2-oxopentanoate. L-Leucine + 2-Oxoglutarate <=> 4-Methyl-2-oxopentanoate + L-Glutamate (R01090, EC 2.6.1.42). Catalysed by branched-chain amino acid aminotransferase: C7Y71_010350.
* Enzyme N6-(dihydrolipoyl)lysine => Enzyme N6-(lipoyl)lysine. Enzyme N6-(dihydrolipoyl)lysine + NAD+ <=> Enzyme N6-(lipoyl)lysine + NADH + H+ (R07618, EC 1.8.1.4). Catalysed by dihydrolipoyl dehydrogenase: lpdA (C7Y71_001015).
* L-Valine <=> 3-Methyl-2-oxobutanoic acid. L-Valine + 2-Oxoglutarate <=> 3-Methyl-2-oxobutanoic acid + L-Glutamate (R01214, EC 2.6.1.42). Catalysed by branched-chain amino acid aminotransferase: C7Y71_010350.
* L-Isoleucine <=> (S)-3-Methyl-2-oxopentanoic acid. L-Isoleucine + 2-Oxoglutarate <=> (S)-3-Methyl-2-oxopentanoic acid + L-Glutamate (R02199, EC 2.6.1.42). Catalysed by branched-chain amino acid aminotransferase: C7Y71_010350.
